5-phospho-alpha-D-ribose 1-diphosphate biosynthesis in Nitrogeniibacter mangrovi

Class: Metabolic intermediate biosynthesis. Proteins placed by automatic annotation (unreviewed entries).

Sub-pathway: 5-phospho-alpha-D-ribose 1-diphosphate from D-ribose 5-phosphate (route I)
Step 1 of 1: ribose-phosphate diphosphokinase (EC 2.7.6.1). Genes: prs (G3580_15370, A0A6C1B619)
  D-ribose 5-phosphate + ATP = 5-phospho-alpha-D-ribose 1-diphosphate + AMP + H(+) [RHEA:15609]
